Organism: Eumeta japonica. Proteins placed by automatic annotation (unreviewed entries).

Member: dihydropyrimidine dehydrogenase (NADP(+)) (EC 1.3.1.2). Genes: dpyd (EVAR_11365_1, A0A4C1U0V4)
  5,6-dihydrouracil + NADP(+) = uracil + NADPH + H(+) [RHEA:18093]

Pathway: beta-alanine biosynthesis (amino-acid biosynthesis) in Eumeta japonica.
